One subsystem of KBase model GCF_000385565.1, a genome-scale metabolic model of Archaeoglobus sulfaticallidus PM70-1: 3 reactions and 4 genes.
The model file names no subsystems; reactions are grouped by the subsystem or pathway that their identifiers have in BiGG, VMH, KEGG or MetaCyc, so a group may be only a fragment of its pathway.

1. 3-Hydroxy-2-methylpropanoate:NAD+ oxidoreductase, EC 1.1.1.31
   NAD + 3-Hydroxyisobutyrate ⇌ NADH + H+ + 3-Oxo-2-methylpropanoate  (cytosol)
   Genes: ASULF_RS00700 and ASULF_RS05875 and ASULF_RS05925 and ASULF_RS07025
   KEGG R02047

2. acyl-CoA dehydrogenase (isovaleryl-CoA), EC 1.3.99.10
   NADH + H+ + Dimethylacryloyl-CoA → NAD + Isovaleryl-CoA  (cytosol)

3. 3-isopropylmalate dehydrogenase
   NAD + 2-Isopropylmalate → NADH + CO2 + 4MOP  (cytosol)

Genes: ASULF_RS00700, ASULF_RS05875, ASULF_RS05925, ASULF_RS07025

Subsystem: Valine, leucine, and isoleucine metabolism